Pyridoxine 5'-phosphate biosynthesis in Shewanella halifaxensis HAW-EB4

Class: Cofactor biosynthesis. Proteins placed by automatic annotation (unreviewed entries).

Sub-pathway: pyridoxine 5'-phosphate from D-erythrose 4-phosphate
Step 4 of 5: 4-hydroxythreonine-4-phosphate dehydrogenase (EC 1.1.1.262). Genes: pdxA (Shal_0916, B0TV53)
  4-(phosphooxy)-L-threonine + NAD(+) = 3-amino-2-oxopropyl phosphate + CO2 + NADH [RHEA:32275]
Step 5 of 5: pyridoxine 5'-phosphate synthase (EC 2.6.99.2). Genes: pdxJ (Shal_1086, B0TIW0)
  3-amino-2-oxopropyl phosphate + 1-deoxy-D-xylulose 5-phosphate = pyridoxine 5'-phosphate + phosphate + 2 H2O + H(+) [RHEA:15265]
